Pathway: Mycolic acid biosynthesis - Stutzerimonas stutzeri CCUG 29243
KEGG pathway psc00074
Organism: Stutzerimonas stutzeri CCUG 29243 (Prokaryotes > Bacteria > other Gammaproteobacteria > Stutzerimonas)
Derived from the reference map by orthology, which does not show that the pathway is active here.
Class: Metabolism > Lipid metabolism

Reactions:
Malonyl-CoA + Acyl-carrier protein => Malonyl-[acyl-carrier protein]. Malonyl-CoA + Acyl-carrier protein <=> CoA + Malonyl-[acyl-carrier protein] (R01626, EC 2.3.1.39). Catalysed by [acyl-carrier-protein] S-malonyltransferase: A458_13870.
Apo-[acyl-carrier protein] => Acyl-carrier protein. CoA + Apo-[acyl-carrier protein] <=> Adenosine 3',5'-bisphosphate + Acyl-carrier protein (R01625, EC 2.7.8.7). Catalysed by enterobactin synthetase component D / holo-[acyl-carrier protein] synthase: A458_13300.

Other genes on the map:
/: holo-[acyl-carrier protein] synthase [EC:6.3.2.14 2.7.8.7]
A458_07870: acyl carrier protein [K02078]
acpP (A458_13860): acyl carrier protein [K02078]
